# Pentose and glucuronate interconversions - Pseudonaja textilis (eastern brown snake)
KEGG pathway ptex00040
Organism: Pseudonaja textilis (eastern brown snake) (Eukaryotes > Animals > Reptiles > Squamata)
The steps and any description are KEGG's general ones. This genome's genes are matched to them by orthology.
Class: Metabolism > Carbohydrate metabolism

Glucuronate pathway (uronate pathway) (module M00014, complete in this genome):
Step 1: UDP-glucose <=> UDP-glucuronate. UDP-glucose + H2O + 2 NAD+ <=> UDP-glucuronate + 2 NADH + 2 H+ (R00286, EC 1.1.1.22). Catalysed by UDPglucose 6-dehydrogenase: UGDH (113435785).
Step 2: UDP-glucuronate <=> beta-D-Glucuronoside. UDP-glucuronate + ROH <=> UDP + beta-D-Glucuronoside (R01383, EC 2.4.1.17). Catalysed by glucuronosyltransferase: UGT1A1 (113440946), 113448801.
Step 3: beta-D-Glucuronoside => D-Glucuronate. H2O + beta-D-Glucuronoside <=> D-Glucuronate + Alcohol (R01478, EC 3.2.1.31). Catalysed by beta-glucuronidase: GUSB (113441562); klotho: KL (113441677).
Step 4: D-Glucuronate <=> L-Gulonate. L-Gulonate + NADP+ <=> D-Glucuronate + NADPH + H+ (R01481, EC 1.1.1.2). Catalysed by alcohol dehydrogenase (NADP+): AKR1A1 (113440605).
Step 5: L-Gulonate <=> 3-Dehydro-L-gulonate. L-Gulonate + NAD+ <=> 3-Dehydro-L-gulonate + NADH + H+ (R02640, EC 1.1.1.45). Catalysed by L-gulonate 3-dehydrogenase: CRYL1 (113441656).
Step 6: 3-Dehydro-L-gulonate <=> L-Xylulose. Reaction R01905. No gene is listed for this step.
Step 7: L-Xylulose <=> Xylitol. Xylitol + NADP+ <=> L-Xylulose + NADPH + H+ (R01904, EC 1.1.1.10). Catalysed by L-xylulose reductase: DCXR (113437081).
Step 8: Xylitol <=> D-Xylulose. Xylitol + NAD+ <=> D-Xylulose + NADH + H+ (R01896, EC 1.1.1.14). Catalysed by L-iditol 2-dehydrogenase: SORD (113442325).
Step 9: D-Xylulose <=> D-Xylulose 5-phosphate. ATP + D-Xylulose <=> ADP + D-Xylulose 5-phosphate (R01639, EC 2.7.1.17). Catalysed by xylulokinase: XYLB (113447968).

Further reactions:
- D-Glucose 1-phosphate => UDP-glucose. UTP + D-Glucose 1-phosphate <=> Diphosphate + UDP-glucose (R00289, EC 2.7.7.9). Catalysed by UTP--glucose-1-phosphate uridylyltransferase: UGP2 (113444234).
- Xylitol <=> D-Xylose. Xylitol + NADP+ <=> D-Xylose + NADPH + H+ (R01431, EC 1.1.1.21). Catalysed by aldehyde reductase: 113445954.
- D-Xylose => D-Xylonolactone. D-Xylose + NADP+ <=> D-Xylonolactone + NADPH + H+ (R01430, EC 1.1.1.179). Catalysed by dihydrodiol dehydrogenase / D-xylose 1-dehydrogenase (NADP): DHDH (113443693).
- D-Ribulose 5-phosphate <=> D-Xylulose 5-phosphate (R01529, EC 5.1.3.1). Catalysed by ribulose-phosphate 3-epimerase: RPE (113441000).
- D-Ribulose <=> D-Ribulose 5-phosphate. ATP + D-Ribulose <=> ADP + D-Ribulose 5-phosphate (R01526, EC 2.7.1.47). Catalysed by D-ribulokinase: FGGY (113440652).
- L-Arabitol <=> L-Arabinose. L-Arabitol + NAD+ <=> L-Arabinose + NADH + H+ (R01758, EC 1.1.1.21). Catalysed by aldehyde reductase: 113445954.
- L-Arabitol <=> L-Arabinose. L-Arabitol + NADP+ <=> L-Arabinose + NADPH + H+ (R01759, EC 1.1.1.21). Catalysed by aldehyde reductase: 113445954.
- D-Ribitol 5-phosphate <=> CDP-ribitol. CTP + D-Ribitol 5-phosphate <=> Diphosphate + CDP-ribitol (R02921, EC 2.7.7.40). Catalysed by D-ribitol-5-phosphate cytidylyltransferase: CRPPA (113440056).

Modules complete in this genome:
- Ascorbate biosynthesis, animals, glucose-1P => ascorbate (M00129)
- Glucuronate pathway (uronate pathway) (M00014)
